microRNA family: miR-329b (seed ACACACC)
Species: Canis lupus familiaris
Database: TargetScanHuman 8.0
Description: Members: cfa-miR-329b AACACACCUGGUUAACCUCUUU
Method: default predictions from seed matches in 3' UTRs; a lower score predicts stronger repression; sites lie in this species' sequence aligned to the human 3' UTR, and genes are matched by the human symbol

Cumulative weighted context++ score -0.4 or lower (13):
- SYTL4 (synaptotagmin like 4)
- C20orf62
- E2F1 (E2F transcription factor 1)
- CUL2 (cullin 2)
- POU2F1 (POU class 2 homeobox 1)
- RTL5 (retrotransposon Gag like 5)
- RPE (ribulose-5-phosphate-3-epimerase)
- ZBTB35 (zinc finger and BTB domain containing 35)
- KRIT1 (KRIT1 ankyrin repeat containing)
- VAMP2 (vesicle associated membrane protein 2)
- TMEM17 (transmembrane protein 17)
- ERH (ERH mRNA splicing and mitosis factor)
- ARL4A (ADP ribosylation factor like GTPase 4A)

Score from -0.4 to -0.2 (75):
- AC068987.1
- AKIRIN1 (akirin 1)
- AKT2 (AKT serine/threonine kinase 2)
- ALKBH5 (alkB homolog 5, RNA demethylase)
- ARHGAP21 (Rho GTPase activating protein 21)
- ASAH2 (N-acylsphingosine amidohydrolase 2)
- BCL7A (BAF chromatin remodeling complex subunit BCL7A)
- BMPR1A (bone morphogenetic protein receptor type 1A)
- BRWD3 (bromodomain and WD repeat domain containing 3)
- BTBD3 (BTB domain containing 3)
- C16orf45
- CCER1 (coiled-coil glutamate rich protein 1)
- CHD7 (chromodomain helicase DNA binding protein 7)
- CRMP1 (collapsin response mediator protein 1)
- DLGAP4 (DLG associated protein 4)
- DSTYK (dual serine/threonine and tyrosine protein kinase)
- FAM168A (family with sequence similarity 168 member A)
- FAM53C (family with sequence similarity 53 member C)
- FBN1 (fibrillin 1)
- FBXO45 (F-box protein 45)
- FXR2 (FMR1 autosomal homolog 2)
- GIGYF1 (GRB10 interacting GYF protein 1)
- GK (glycerol kinase)
- GLRA3 (glycine receptor alpha 3)
- GLUD2
- H3-3B (H3.3 histone B)
- HACD2 (3-hydroxyacyl-CoA dehydratase 2)
- HOXA7 (homeobox A7)
- IGDCC3 (immunoglobulin superfamily DCC subclass member 3)
- IRF2BPL (interferon regulatory factor 2 binding protein like)
- KCTD11 (potassium channel tetramerization domain containing 11)
- KDM5C (lysine demethylase 5C)
- LBH (LBH regulator of WNT signaling pathway)
- LDB1 (LIM domain binding 1)
- LHX9 (LIM homeobox 9)
- MRPS18A (mitochondrial ribosomal protein S18A)
- NET1 (neuroepithelial cell transforming 1)
- OLA1 (Obg like ATPase 1)
- OPCML (opioid binding protein/cell adhesion molecule like)
- PABPN1 (poly(A) binding protein nuclear 1)
- PAM (peptidylglycine alpha-amidating monooxygenase)
- PCGF3 (polycomb group ring finger 3)
- PDE5A (phosphodiesterase 5A)
- PHF21A (PHD finger protein 21A)
- POGLUT1 (protein O-glucosyltransferase 1)
- PRKACB (protein kinase cAMP-activated catalytic subunit beta)
- PRR7 (proline rich 7, synaptic)
- PTBP2 (polypyrimidine tract binding protein 2)
- PTPN1 (protein tyrosine phosphatase non-receptor type 1)
- RBM33 (RNA binding motif protein 33)
- RBPMS (RNA binding protein, mRNA processing factor)
- RETREG3 (reticulophagy regulator family member 3)
- RP11-1055B8.7
- RUNX3 (RUNX family transcription factor 3)
- SFXN2 (sideroflexin 2)
- SHB (SH2 domain containing adaptor protein B)
- SMAD2 (SMAD family member 2)
- SOX17 (SRY-box transcription factor 17)
- SPCS2 (signal peptidase complex subunit 2)
- SRSF4 (serine and arginine rich splicing factor 4)
- SSX2IP (SSX family member 2 interacting protein)
- TAL1 (TAL bHLH transcription factor 1, erythroid differentiation factor)
- TATDN2 (TatD DNase domain containing 2)
- TMEM178B (transmembrane protein 178B)
- TOB2 (transducer of ERBB2, 2)
- UBE2E3 (ubiquitin conjugating enzyme E2 E3)
- UNC45B (unc-45 myosin chaperone B)
- VAMP7 (vesicle associated membrane protein 7)
- WAPL (WAPL cohesin release factor)
- WDR82 (WD repeat domain 82)
- WT1 (WT1 transcription factor)
- ZBTB18 (zinc finger and BTB domain containing 18)
- ZFX (zinc finger protein X-linked)
- ZNF618 (zinc finger protein 618)
- ZNRF3 (zinc and ring finger 3)

Score weaker than -0.2, or not scored (257):
FOSL2, ZBTB20, PGM3, PRP4K, CHRDL1, BMF, PCDHA11, SLC8A1, PP13439, TARDBP, LOC478037, CHMP7, BMPR2, DPYSL5, TRERF1, TTC7A, CNNM2, MSL1, GABRB2, AKAP8, THRB, SMAD6, MFSD2A, PDE4D, CELF6,
SLC8A2, TNRC6B, N4BP3, NOTCH3, WIPF2, DDX19B, CCNT1, C16orf70, AHNAK, CSNK1G3, RCN2, RGMB, RPL15, AGO3, PCDHA3, CACNA2D2, CADM1, FAM204A, PAK4, SP1, CPA4, RNF19B, ZDHHC5, MRRF, CPEB4,
PRKCA, AGO1, NBEAL1, UQCC1, FBXO41, ONECUT2, SUPT3H, CAPZB, PAX2, CSNK2A1, DGKH, METTL9, MED14, MBD5, CNOT6L, GRIN2A, SMNDC1, PCDHA1, ZFHX4, JDP2, MAP1A, CSRNP3, HNRNPL, DCUN1D3, PTEN,
PCDHB17, MATR3, ASXL3, CD180, PDS5A, RP11-766F14.2, ENSA, CCDC71L, MAFG, DAAM1, PCDHAC2, HIPK3, LARP4B, CBX5, ZZZ3, DCX, PCDHA6, AGPAT5, DPYSL2, AKNA, PLEKHA3, GAS7, CTNND1, ZER1, BCLAF1,
KPNA4, NCOA1, WNT1, TIMM10, PTPN9, NAA15, DYNLL2, SPEN, RAB6B, MAP2K1, SEC63, BCORL1, PDE10A, HMGN3, PEA15, ADK, ZC3H7B, PRDM11, MLST8, ZCCHC24, SLIT2, ABHD14B, LOC119863909, PCDHA7, ALDOA,
ARK2C, SERBP1, UNK, ELF4, DDX6, ANKFY1, PAPPA, ACTR1A, DAPK1, CHST15, DNMT3A, SACK1F, RP11-422N16.3, TMEM245, EIF4G1, ZNF703, ZDHHC18, ERI3, SYNGAP1, RGP1, KCMF1, CD177, ZNF281, HOXA3, PDE3A,
MAP2K6, CASZ1, PCDHA10, VHL, SSR1, ADRA2B, SSH1, MAPK1, PCDHA9, MON2, PTPRJ, NCKAP1, BLCAP, ESRRG, PCDHA8, ZBTB39, PHB2, OSBPL10, KIF2A, PRUNE2, L1CAM, AC007375.1, FAT3, DENND5B, BMP2,
PLXNC1, KDM5A, CYB5R2, NRF1, TXLNA, BAMBI, HIPK1, TENT4B, AFF1, VSX2, KHNYN, KLF12, PDHB, SRGAP3, SLF2, SMARCAD1, SIK2, SPATA2, SLC23A2, TPCN1, GPC4, CLTC, AC012215.1, NPNT, CHRM3,
SLC43A1, TLN2, PCDHA4, HHIP, PCDHA12, PANX2, RNF24, ANKRD52, TPRA1, OTUD7B, FITM2, TRIM33, IKZF3, SETD1B, PAX5, ATAD1, EYA4, ANKRD17, PFKFB2, PCDHAC1, AP3B1, GGA1, SOCS6, VANGL2, ADCY9,
TADA2A, SLC44A1, AKAP1, SOCS7, RNF216, PRR12, BRD4, DRC5, ADAT2, FZD5, CDC73, SV2A, GJC1, ZBTB14, KMT2D, MGAT3, PCSK2, UNC5D, ATXN1, ELMO1, CDK12, NXF1, HSPA13, KIF5A, DPYSL3,
PPM1D, RNF157, RNF214, BICRA, SOX4, GLUL, WNT3
